Target: Stxbp2
Organism: Rattus norvegicus (translated from human by orthology)
Identifier: A0A8I5ZT02

Regulation collected from pathway and interaction resources:
Cdk5 (Cyclin-dependent kinase 5) inhibits Stxbp2 [PhosphoSite, SIGNOR, iPTMnet, phosphoELM; PMID 17716669]
A0A0G2JSI8 regulates transcription of Stxbp2 [DoRothEA-reviews, DoRothEA confidence A; PMID 17721441]
Binding partners, no direction known: A0A8I6AQV6 [HPRD, SPIKE; PMID 12773094, 16189514]; Snap23 [HPRD, SPIKE; PMID 12773094, 16189514]